Pathway: Benzoate degradation - Ruminiclostridium herbifermentans
KEGG pathway rher00362
Organism: Ruminiclostridium herbifermentans (Prokaryotes > Bacteria > Clostridia > Ruminiclostridium)
Projected from a reference pathway through KEGG orthologs, so not all of it need apply to this organism.
Class: Metabolism > Xenobiotics biodegradation and metabolism

[Reactions]
  2-Carboxy-2,5-dihydro-5-oxofuran-2-acetate <=> 2-Oxo-2,3-dihydrofuran-5-acetate. 2-Carboxy-2,5-dihydro-5-oxofuran-2-acetate <=> 2-Oxo-2,3-dihydrofuran-5-acetate + CO2 (R03470, EC 4.1.1.44). Catalysed by 4-carboxymuconolactone decarboxylase: EHE19_002875.
  Glutaconyl-1-CoA => Crotonoyl-CoA. Glutaconyl-1-CoA <=> Crotonoyl-CoA + CO2 (R03028, EC 1.3.8.6, 7.2.4.5). Catalysed by carboxybiotin decarboxylase: EHE19_005380; glutaconyl-CoA/methylmalonyl-CoA decarboxylase subunit gamma: EHE19_005385, EHE19_010265.
